EMBL GEMs Halothiobacillus neapolitanus c2: Fatty Acid Metabolism
Organism: Halothiobacillus neapolitanus c2
3 reactions.
The model file names no subsystems; reactions are grouped by the subsystem or pathway that their identifiers have in BiGG, VMH, KEGG or MetaCyc, so a group may be only a fragment of its pathway.

1. FAO11
   ATP + 8 Coenzyme A + 6 Flavin adenine dinucleotide oxidized + 7 H2O + Hexadecenoate (n-C16:1) + 7 Nicotinamide adenine dinucleotide -> 8 Acetyl-CoA + AMP + 6 Flavin adenine dinucleotide reduced + 7 H+ + 7 Nicotinamide adenine dinucleotide - reduced + Diphosphate  (cytosol)

2. Fatty acid oxidation (n-C16:0)
   ATP + 8 Coenzyme A + 7 Flavin adenine dinucleotide oxidized + 7 H2O + Hexadecanoate (n-C16:0) + 7 Nicotinamide adenine dinucleotide -> 8 Acetyl-CoA + AMP + 7 Flavin adenine dinucleotide reduced + 7 H+ + 7 Nicotinamide adenine dinucleotide - reduced + Diphosphate  (cytosol)

3. FAS200
   3 H+ + Malonyl-CoA + 2 Nicotinamide adenine dinucleotide phosphate - reduced + Octadecanoate (n-C18:0) -> CO2 + Coenzyme A + H2O + 2 Nicotinamide adenine dinucleotide phosphate + Arachidic acid  (cytosol)